Organism: Physcomitrium patens
Source: MapMan bin assignment (PLAZA 5.0)

Genes assigned to this bin (8):
- LOC112273005 (tubby-like F-box protein 3)
- LOC112273007 (tubby-like F-box protein 3)
- LOC112275901 (tubby-like F-box protein 6)
- LOC112275953 (tubby-like F-box protein 6)
- LOC112276768 (tubby-like F-box protein 6)
- LOC112279292 (uncharacterized LOC112279292)
- LOC112279413 (tubby-like F-box protein 6)
- LOC112286002 (tubby-like F-box protein 6)

MapMan bin: RNA biosynthesis > transcriptional regulation > transcription factor (TUB)
Identifier: 15.5.21
Parent bin: RNA biosynthesis > transcriptional regulation
